MapMan bin: Lipid metabolism > glycerolipid metabolism > glycerolipid degradation > triacylglycerol lipase activities > diacyl-/triacylglycerol lipase activities
Species: Marchantia polymorpha
Database: MapMan bin assignment (MapMan store resource 538)
Identifier: 5.2.10.1.2
Parent bin: Lipid metabolism > glycerolipid metabolism > glycerolipid degradation > triacylglycerol lipase activities
Child terms with annotated genes: Lipid metabolism > glycerolipid metabolism > glycerolipid degradation > triacylglycerol lipase activities > diacyl-/triacylglycerol lipase activities > lipase (Patatin/SDP) (1); Lipid metabolism > glycerolipid metabolism > glycerolipid degradation > triacylglycerol lipase activities > diacyl-/triacylglycerol lipase activities > lipase (LIP) (14); Lipid metabolism > glycerolipid metabolism > glycerolipid degradation > triacylglycerol lipase activities > diacyl-/triacylglycerol lipase activities > lipase (OBL) (3); Lipid metabolism > glycerolipid metabolism > glycerolipid degradation > triacylglycerol lipase activities > diacyl-/triacylglycerol lipase activities > lipase (ATGL) (1)

Lipid metabolism > glycerolipid metabolism > glycerolipid degradation > triacylglycerol lipase activities > diacyl-/triacylglycerol lipase activities > lipase (Patatin/SDP) (1):
mapoly0011s0038

Lipid metabolism > glycerolipid metabolism > glycerolipid degradation > triacylglycerol lipase activities > diacyl-/triacylglycerol lipase activities > lipase (LIP) (14):
- mapoly0158s0039
- mapoly0091s0026
- mapoly0086s0072
- mapoly0134s0021
- mapoly0047s0013
- mapoly0282s0002
- mapoly1733s0001
- mapoly0084s0008
- mapoly0160s0032
- mapoly0033s0075
- mapoly0042s0074
- mapoly0032s0103
- mapoly0021s0118
- mapoly0078s0018

Lipid metabolism > glycerolipid metabolism > glycerolipid degradation > triacylglycerol lipase activities > diacyl-/triacylglycerol lipase activities > lipase (OBL) (3):
mapoly0050s0118, mapoly0030s0007, mapoly0045s0156

Lipid metabolism > glycerolipid metabolism > glycerolipid degradation > triacylglycerol lipase activities > diacyl-/triacylglycerol lipase activities > lipase (ATGL) (1):
mapoly0101s0012
